Solanum_lycopersicum_SEED_model (samseaver/Plant_Metabolomics_Chapter): superpathway of branched chain amino acid biosynthesis
Organism: Solanum lycopersicum
4 reactions and 4 genes.
The model file names no subsystems; reactions are grouped by the subsystem or pathway that their identifiers have in BiGG, VMH, KEGG or MetaCyc, so a group may be only a fragment of its pathway.

- NADP + 2,3-dihydroxy-isovalerate <=> NADPH + H+ + (2S)-2-hydroxy-2-methyl-3-oxobutanoate in the stroma_0. acetohydroxy acid reductoisomerase d0 (EC 1.1.1.86), encoded by Solyc12g010840.1.1 or Solyc07g053280.2.1.
- NADP + 2,3-Dihydroxy-3-methylvalerate <=> NADPH + H+ + 2-Aceto-2-hydroxybutanoate in the stroma_0. 2,3-dihydroxy-3-methylvalerate dehydrogenase (isomerizing) (EC 1.1.1.86), encoded by Solyc12g010840.1.1 or Solyc07g053280.2.1.
- 2,3-dihydroxy-isovalerate => H2O + 3-Methyl-2-oxobutanoate in the cytosol_0. alpha beta dihydroxyisovalerate dehydratase (EC 4.2.1.9), encoded by Solyc05g053540.2.1 or Solyc12g043020.1.1.
- 2,3-dihydroxy-isovalerate => H2O + 3-Methyl-2-oxobutanoate in the stroma_0. alpha beta dihydroxyisovalerate dehydratase d0 (EC 4.2.1.9), encoded by Solyc05g053540.2.1 or Solyc12g043020.1.1.